Organism: Longibacter salinarum. Proteins placed by automatic annotation (unreviewed entries).

Sub-pathway: protoheme from protoporphyrin-IX
Step 1 of 1: protoporphyrin ferrochelatase (EC 4.98.1.1); coproporphyrin ferrochelatase (EC 4.99.1.9). Genes: hemH (CRI94_14920, A0A2A8CUY3)
  heme b + 2 H(+) = protoporphyrin IX + Fe(2+) [RHEA:22584]
  Fe-coproporphyrin III + 2 H(+) = coproporphyrin III + Fe(2+) [RHEA:49572]

Not placed at a step:
Member: coproporphyrinogen III oxidase (coproporphyrin-forming) (EC 1.3.3.15). Genes: hemG (CRI94_08280, A0A2A8CZK9)
  coproporphyrinogen III + 3 O2 = coproporphyrin III + 3 H2O2 [RHEA:43436]
Member: coproporphyrin ferrochelatase (EC 4.99.1.9). Genes: hemH (CRI94_07980, A0A2A8CZZ8)
  Fe-coproporphyrin III + 2 H(+) = coproporphyrin III + Fe(2+) [RHEA:49572]

Pathway: protoheme biosynthesis (porphyrin-containing compound metabolism) in Longibacter salinarum.
